A KEGG organism pathway
Organism: Flavobacterium sediminis (Prokaryotes > Bacteria > Bacteroidota > Flavobacterium)
Genes are placed on KEGG's reference pathway by orthology. The organism may not use every step.
Only part of this genome's gene assignments is listed here.

## Genes
groL (DI487_09960): chaperonin GroEL [K04077; EC 5.6.1.7]

This pathway is Integrated stress response (ISR) signaling pathway - Flavobacterium sediminis.
KEGG pathway fse04156
Class: Cellular Processes > Cell growth and death
